KBase model GCF_000013445.1: Exchange and demand reactions
Organism: Methanospirillum hungatei JF-1
62 reactions.

Boundary reactions, extracellular space, leaves the system: Arsenate; Gly-Gln; CO2; Vitamin B12r; Gly-Tyr; Gly-Phe; ala-L-asp-L; Gly-Leu; Gly-Cys; ala-L-glu-L; L-Lysine; Nitrate; L-Isoleucine; Hg2+; gly-glu-L; met-L-ala-L; L-Valine; Ala-His; L-Tryptophan; Taurine; Gly-Met; L-Leucine; Cys-Gly; Formate; ala-L-Thr-L; L-Glutamine; Fe(III)dicitrate; Ala-Gln; Cd2+; Arsenite; Cbl; L-alanylglycine; Ala-Leu; gly-pro-L; BIOT; gly-asn-L; gly-asp-L; PPi; Vitamin B12; Pb; Citrate; L-Proline.

Boundary reactions, extracellular space, both ways: Fe2+; Co2+; Zn2+; Mg; Mn2+; Cl-; fe3; D-Glucose; NH3; Na+; Phosphate; Ca2+; K+; O2; H+; H2O; Cu2+; Sulfate.

Boundary reactions, cytosol, leaves the system: glycogen(n-1); Biomass.